Organism: Sequoiadendron giganteum
Source: MapMan bin assignment (PLAZA 5.0)

Genes assigned to this bin (1):
- SEGI_31113

MapMan bin: RNA processing > pre-mRNA splicing > U1/U2/U4/U5-associated Sm accessory ribonucleoprotein complex > component Sm-G
Identifier: 16.2.2.7
Parent bin: RNA processing > pre-mRNA splicing > U1/U2/U4/U5-associated Sm accessory ribonucleoprotein complex
